Pathway: Ribosome biogenesis in eukaryotes - Metarhizium brunneum
KEGG pathway mbrn03008
Organism: Metarhizium brunneum (Eukaryotes > Fungi > Ascomycetes > Sordariomycetes)
The steps and any description are KEGG's general ones. This genome's genes are matched to them by orthology.
Class: Genetic Information Processing > Translation

Genes
  POP1 (26245582): ribonuclease P/MRP protein subunit POP1 [K01164; EC 3.1.26.5]
  G6M90_rRNA00000026 (90968327): large subunit 28S/25S ribosomal RNA [K01982]
  cka (26242948): casein kinase II subunit alpha [K03097; EC 2.7.11.1]
  ckb-1 (26239876): casein kinase II subunit beta [K03115]
  ckb-2 (26243325): casein kinase II subunit beta [K03115]
  TIF6 (26244836): translation initiation factor 6 [K03264]
  RPP1 (90967433): ribonuclease P/MRP protein subunit POP5 [K03537; EC 3.1.26.5]
  POP4 (26241735): ribonuclease P protein subunit POP4 [K03538; EC 3.1.26.5]
  RPP30 (26242734): ribonuclease P/MRP protein subunit RPP1 [K03539; EC 3.1.26.5]
  RNT1 (26242377): ribonuclease III [K03685; EC 3.1.26.3]
  G6M90_00g060820 (26243061): ribonuclease III [K03685; EC 3.1.26.3]
  NOG1 (90967503): nucleolar GTP-binding protein [K06943]
  RIO1 (26238211): RIO kinase 1 [K07178; EC 2.7.11.1]
  rio2 (26237777): RIO kinase 2 [K07179; EC 2.7.11.1]
  NMD3 (26237678): 60S ribosomal export protein NMD3 [K07562]
  GSP1 (26240963): GTP-binding nuclear protein Ran [K07936]
  RCL1 (26240970): RNA 3'-terminal phosphate cyclase-like protein [K11108]
  gar1_0 (26242802): H/ACA ribonucleoprotein complex subunit 1 [K11128]
  NHP2 (26241370): H/ACA ribonucleoprotein complex subunit 2 [K11129]
  NOP10 (90967868): H/ACA ribonucleoprotein complex subunit 3 [K11130]
  cbf5 (26243416): H/ACA ribonucleoprotein complex subunit 4 [K11131; EC 5.4.99.-]
  nob1 (26246967): RNA-binding protein NOB1 [K11883]
  exo2 (26245036): 5'-3' exoribonuclease 1 [K12618; EC 3.1.13.-]
  RAT1 (26241803): 5'-3' exoribonuclease 2 [K12619; EC 3.1.13.-]
  SNU13 (26239603): U4/U6 small nuclear ribonucleoprotein SNU13 [K12845]
  REX2 (26240506): oligoribonuclease [K13288; EC 3.1.-.-]
  MEX67 (26240646): nuclear RNA export factor [K14284]
  G6M90_00g019700 (26238016): NTF2-related export protein 1/2 [K14285]
  xpo1 (26241927): exportin-1 [K14290]
  KRE33 (26242818): N-acetyltransferase 10 [K14521; EC 2.3.1.-]
  G6M90_00g061840 (90967842): ribonuclease P/MRP protein subunit POP7 [K14526; EC 3.1.26.5]
  ria1 (26242654): ribosome assembly protein 1 [K14536; EC 3.6.5.-]
  nog-2 (26242778): nuclear GTP-binding protein [K14537]
  NUG1 (26240895): nuclear GTP-binding protein [K14538]
  LSG1 (26243424): large subunit GTPase 1 [K14539; EC 3.6.1.-]
  utp22 (26240194): U3 small nucleolar RNA-associated protein 22 [K14544]
  Rrp7a (26238812): ribosomal RNA-processing protein 7 [K14545]
  utp5 (26239042): U3 small nucleolar RNA-associated protein 5 [K14546]
  utp4 (26237485): U3 small nucleolar RNA-associated protein 4 [K14548]
  utp15 (26241604): U3 small nucleolar RNA-associated protein 15 [K14549]
  rbg-5 (26238469): U3 small nucleolar RNA-associated protein 10 [K14550]
  utp17 (26242876): NET1-associated nuclear protein 1 (U3 small nucleolar RNA-associated protein 17) [K14552]
  G6M90_00g101750 (26240593): U3 small nucleolar RNA-associated protein 18 [K14553]
  U3RNAP (26237740): U3 small nucleolar RNA-associated protein 21 [K14554]
  G6M90_00g003630 (26245048): U3 small nucleolar RNA-associated protein 13 [K14555]
  DIP2 (26240473): U3 small nucleolar RNA-associated protein 12 [K14556]
  UTP6 (26240335): U3 small nucleolar RNA-associated protein 6 [K14557]
  PWP2 (26241103): periodic tryptophan protein 2 [K14558]
  mpp10 (26246544): U3 small nucleolar RNA-associated protein MPP10 [K14559]
  IMP3 (26241426): U3 small nucleolar ribonucleoprotein protein IMP3 [K14560]
  IMP4 (26238869): U3 small nucleolar ribonucleoprotein protein IMP4 [K14561]
  nop-1 (26244726): rRNA 2'-O-methyltransferase fibrillarin [K14563; EC 2.1.1.-]
  nop56 (26240380): nucleolar protein 56 [K14564]
  nop58 (26241913): nucleolar protein 58 [K14565]
  FCF1 (26243408): U3 small nucleolar RNA-associated protein 24 [K14566]
  UTP14 (26239744): U3 small nucleolar RNA-associated protein 14 [K14567]
  bms1 (26237610): ribosome biogenesis protein BMS1 [K14569]
  G6M90_00g098580 (26240909): RNA exonuclease [K14570; EC 3.1.-.-]
  rex3_1 (26241372): RNA exonuclease [K14570; EC 3.1.-.-]
  G6M90_00g072490 (26241847): ribosome biogenesis ATPase [K14571]
  MDN1 (26238465): midasin [K14572]
  G6M90_00g057140 (26242712): nucleolar protein 4 [K14573]
  sbds (26238670): ribosome maturation protein SDO1 [K14574]
  AFG2 (26237819): ATPase family gene 2 protein homolog A [K14575]
  Csnk1e (26245255): casein kinase I homolog HRR25 [K14758; EC 2.7.11.1]
  hhp1_1 (26245483): casein kinase I homolog HRR25 [K14758; EC 2.7.11.1]
  hhp1_0 (26247889): casein kinase I homolog HRR25 [K14758; EC 2.7.11.1]
  HBR1 (26241200): adenylate kinase [K18532; EC 2.7.4.3]
